One subsystem of Paraburkholderia_fungorum_MAG_04__testmultiplegenomes_RAST_fbamodel_SEED_model (TheMEMOLab/SalmonMicrobialGenomeAtlas_SMGA), a genome-scale metabolic model of Paraburkholderia fungorum: 9 reactions and 11 genes.
The model file names no subsystems; reactions are grouped by the subsystem or pathway that their identifiers have in BiGG, VMH, KEGG or MetaCyc, so a group may be only a fragment of its pathway.

- D-fructose-1-phosphate ⇌ Glycerone-phosphate + D-Glyceraldehyde in the cytosol_0. D-Fructose 1-phosphate D-glyceraldehyde-3-phosphate-lyase (EC 4.1.2.13), encoded by Paraburkholderia_fungorum_MAG_04__testmultiplegenomes.RAST.CDS.5880.
- D-Mannose ⇌ D-Fructose in the cytosol_0. D mannose aldose ketose isomerase (EC 5.3.1.7), encoded by Paraburkholderia_fungorum_MAG_04__testmultiplegenomes.RAST.CDS.5146.
- NAD + Sorbitol ⇌ NADH + H+ + D-Fructose in the cytosol_0. D-Glucitol:NAD+ 2-oxidoreductase (EC 1.1.1.124, 1.1.1.138, 1.1.1.14), encoded by Paraburkholderia_fungorum_MAG_04__testmultiplegenomes.RAST.CDS.8672.
- NADP + GDP-L-fucose ⇌ NADPH + H+ + GDP-4-dehydro-D-rhamnose in the cytosol_0. GDP-L-fucose:NADP+ 4-oxidoreductase (3,5-epimerizing) (EC 1.1.1.271), encoded by Paraburkholderia_fungorum_MAG_04__testmultiplegenomes.RAST.CDS.7238.
- D-mannose-6-phosphate ⇌ D-Mannose1-phosphate in the cytosol_0. D-Mannose 6-phosphate 1,6-phosphomutase (EC 5.4.2.8), encoded by Paraburkholderia_fungorum_MAG_04__testmultiplegenomes.RAST.CDS.487.
- GTP + D-Mannose1-phosphate → PPi + GDP-mannose in the cytosol_0. GTP:alpha-D-mannose-1-phosphate guanylyltransferase (EC 2.7.7.13), encoded by Paraburkholderia_fungorum_MAG_04__testmultiplegenomes.RAST.CDS.2582 or Paraburkholderia_fungorum_MAG_04__testmultiplegenomes.RAST.CDS.7233 or Paraburkholderia_fungorum_MAG_04__testmultiplegenomes.RAST.CDS.5231.
- GDP-mannose → H2O + GDP-4-dehydro-D-rhamnose in the cytosol_0. GDP mannose 4 6 hydro lyase GDP 4 dehydro 6 deoxy D mannose forming (EC 4.2.1.47), encoded by Paraburkholderia_fungorum_MAG_04__testmultiplegenomes.RAST.CDS.7237 or Paraburkholderia_fungorum_MAG_04__testmultiplegenomes.RAST.CDS.2569.
- H2O + GDP-mannose ⇌ 2 H+ + GMP + D-Mannose1-phosphate in the cytosol_0. GDP mannose mannophosphohydrolase (EC 3.6.1.-, 3.6.1.21), encoded by Paraburkholderia_fungorum_MAG_04__testmultiplegenomes.RAST.CDS.3443.
- GDP + D-Mannose1-phosphate → Phosphate + GDP-mannose in the cytosol_0. GDP:D-mannose-1-phosphate guanylyltransferase (EC 2.7.7.22), encoded by Paraburkholderia_fungorum_MAG_04__testmultiplegenomes.RAST.CDS.5231 or Paraburkholderia_fungorum_MAG_04__testmultiplegenomes.RAST.CDS.7233 or Paraburkholderia_fungorum_MAG_04__testmultiplegenomes.RAST.CDS.2582.

Genes: Paraburkholderia_fungorum_MAG_04__testmultiplegenomes.RAST.CDS.5880, Paraburkholderia_fungorum_MAG_04__testmultiplegenomes.RAST.CDS.7237, Paraburkholderia_fungorum_MAG_04__testmultiplegenomes.RAST.CDS.2569, Paraburkholderia_fungorum_MAG_04__testmultiplegenomes.RAST.CDS.2582, Paraburkholderia_fungorum_MAG_04__testmultiplegenomes.RAST.CDS.7233, Paraburkholderia_fungorum_MAG_04__testmultiplegenomes.RAST.CDS.5231, Paraburkholderia_fungorum_MAG_04__testmultiplegenomes.RAST.CDS.5146, Paraburkholderia_fungorum_MAG_04__testmultiplegenomes.RAST.CDS.3443, Paraburkholderia_fungorum_MAG_04__testmultiplegenomes.RAST.CDS.7238, Paraburkholderia_fungorum_MAG_04__testmultiplegenomes.RAST.CDS.8672, Paraburkholderia_fungorum_MAG_04__testmultiplegenomes.RAST.CDS.487

Subsystem: Fructose and mannose metabolism